# DNA replication - Halanaeroarchaeum sulfurireducens HSR2
KEGG pathway hsu03030
Organism: Halanaeroarchaeum sulfurireducens HSR2 (Prokaryotes > Archaea > Methanobacteriota > Halanaeroarchaeum)
Genes are placed on KEGG's reference pathway by orthology. The organism may not use every step.
Class: Genetic Information Processing > Replication and repair

Genes:
HLASF_1853: DNA primase [K02316; EC 2.7.7.101]
rnhA (HLASF_0585): ribonuclease H [K03469; EC 3.1.26.4]
rnhB (HLASF_0185): ribonuclease HII [K03470; EC 3.1.26.4]
ligA (HLASF_2154): DNA ligase (NAD+) [K01972; EC 6.5.1.2]
polB (HLASF_0769): DNA-directed DNA polymerase B [K02319; EC 2.7.7.7]
HLASF_0876: DNA polymerase I [K02319; EC 2.7.7.7]
HLASF_0005: DNA polymerase II small subunit [K02323; EC 2.7.7.7]
polA (HLASF_0050): DNA polymerase II large subunit [K02322; EC 2.7.7.7]
mcm (HLASF_0131): ATP-dependent DNA helicase (intein-containing) [K10726; EC 5.6.2.3]
HLASF_1434: DNA primase small subunit [K02683; EC 2.7.7.102]
HLASF_2073: DNA primase large subunit [K18882]
HLASF_0474: replication factor A [K07466]
HLASF_2070: DNA polymerase sliding clamp [K04802]
rfc2 (HLASF_2051): replication factor C small subunit 2 [K04801]
rfc1 (HLASF_2083): replication factor C small subunit [K04801]
HLASF_1721: ATPase AAA [K04800]
HLASF_1414: DNA helicase [K10742; EC 5.6.2.3, 3.1.-.-]
rad2 (HLASF_1087): flap endonuclease-1 [K04799; EC 3.1.-.-]
lig (HLASF_1504): ATP-dependent DNA ligase [K10747; EC 6.5.1.1, 6.5.1.6, 6.5.1.7]
